Fructose and mannose metabolism - Rhizorhabdus dicambivorans
KEGG pathway rdi00051
Organism: Rhizorhabdus dicambivorans (Prokaryotes > Bacteria > Alphaproteobacteria > Rhizorhabdus)
Projected from a reference pathway through KEGG orthologs, so not all of it need apply to this organism.
Class: Metabolism > Carbohydrate metabolism

GDP-Man biosynthesis, Fru-6P => GDP-Man (module M01000, complete in this genome):
1) D-Fructose 6-phosphate <=> D-Mannose 6-phosphate. D-Mannose 6-phosphate <=> D-Fructose 6-phosphate (R00772, EC 5.3.1.8). Catalysed by mannose-6-phosphate isomerase: CMV14_17715.
2) D-Mannose 6-phosphate <=> D-Mannose 1-phosphate (R01818, EC 5.4.2.8). Catalysed by phosphomannomutase: CMV14_02055.
3) D-Mannose 1-phosphate => GDP-mannose. GTP + D-Mannose 1-phosphate <=> Diphosphate + GDP-mannose (R00885, EC 2.7.7.13). Catalysed by mannose-1-phosphate guanylyltransferase: CMV14_21895.

Further reactions:
* D-Fructose => D-Fructose 6-phosphate. ATP + D-Fructose <=> ADP + D-Fructose 6-phosphate (R00760, EC 2.7.1.4). Catalysed by fructokinase: CMV14_09080.
* D-Fructose 6-phosphate => D-Fructose 1,6-bisphosphate. ATP + D-Fructose 6-phosphate <=> ADP + D-Fructose 1,6-bisphosphate (R00756, EC 2.7.1.11). Catalysed by ATP-dependent phosphofructokinase / diphosphate-dependent phosphofructokinase: CMV14_00835.
* D-Fructose 1,6-bisphosphate => D-Fructose 6-phosphate. D-Fructose 1,6-bisphosphate + H2O <=> D-Fructose 6-phosphate + Orthophosphate (R00762, EC 3.1.3.11). Catalysed by fructose-1,6-bisphosphatase II / sedoheptulose-1,7-bisphosphatase: glpX (CMV14_15520).
* D-Fructose 6-phosphate <=> D-Fructose 1,6-bisphosphate. Diphosphate + D-Fructose 6-phosphate <=> Orthophosphate + D-Fructose 1,6-bisphosphate (R00764, EC 2.7.1.90). Catalysed by ATP-dependent phosphofructokinase / diphosphate-dependent phosphofructokinase: CMV14_00835.
* D-Fructose 1,6-bisphosphate <=> D-Glyceraldehyde 3-phosphate. D-Fructose 1,6-bisphosphate <=> Glycerone phosphate + D-Glyceraldehyde 3-phosphate (R01068, EC 4.1.2.13). Catalysed by fructose-bisphosphate aldolase, class I: CMV14_02715.
* D-Glyceraldehyde 3-phosphate <=> Glycerone phosphate (R01015, EC 5.3.1.1). Catalysed by triosephosphate isomerase (TIM): CMV14_23325.
* D-Fructose 1-phosphate <=> Glycerone phosphate + D-Glyceraldehyde (R02568, EC 4.1.2.13). Catalysed by fructose-bisphosphate aldolase, class I: CMV14_02715.
* D-Mannose => D-Mannose 6-phosphate. Protein N(pi)-phospho-L-histidine + D-Mannose <=> Protein histidine + D-Mannose 6-phosphate (R02630, EC 2.7.1.191). Catalysed by mannose PTS system EIIA component: CMV14_13765.
* D-Allose 6-phosphate <=> D-Allulose 6-phosphate (R09030, EC 5.3.1.6). Catalysed by ribose 5-phosphate isomerase B: rpiB (CMV14_09185).
* Mannitol <=> D-Fructose. Mannitol + NAD+ <=> D-Fructose + NADH + H+ (R00868, EC 1.1.1.67). Catalysed by mannitol 2-dehydrogenase: CMV14_09075.

Modules complete in this genome:
* GDP-Man biosynthesis, Fru-6P => GDP-Man (M01000)
